Organism: Oryza sativa Japonica Group
Source: MapMan bin assignment (MapMan store resource 541)

Ribonucleoside-diphosphate reductase heterodimer (4):
LOC4340258, LOC4339981, LOC9266846, LOC4331059

Thymidylate synthase (2):
- LOC4350527 (bifunctional dihydrofolate reductase-thymidylate synthase)
- LOC9271078 (putative bifunctional dihydrofolate reductase-thymidylate synthase)

MapMan bin: Nucleotide metabolism > deoxynucleotides > biosynthesis
Identifier: 6.3.1
Parent bin: Nucleotide metabolism > deoxynucleotides
Child terms with annotated genes: Nucleotide metabolism > deoxynucleotides > biosynthesis > ribonucleoside-diphosphate reductase heterodimer (4); Nucleotide metabolism > deoxynucleotides > biosynthesis > thymidylate synthase (2)
